Organism: Citrullus lanatus

Inferred computationally, by protein orthology, from the curated rice pathway; names of forms and residue numbers follow that pathway's proteins.

Steps (the source gives no order):

Step 1: eriodictyol+O2+alpha-ketoglutarate->dihydroquercetin+CO2+succinate
Equation: eriodictyol + O2 + 2OG -> dihydroquercetin + CO2 + SUCCA
Compartment: cytosol
Catalysed by: Cla008896, flavanone 3-dioxygenase activity (EC 1.14.11.9)
Where:
  2OG = 2-oxoglutarate(2-)
  dihydroquercetin = (+)-taxifolin
  SUCCA = succinate(2-)

Step 2: dihydrokaempferol + NADPH + H+ + O2 -> dihydroquercetin + NADP+ + H2O
Equation: dihydrokaempferol + NADPH + H+ + O2 -> dihydroquercetin + NADP+ + H2O
Compartment: cytosol
Catalysed by: Cla019064, flavonoid 3'-monooxygenase activity (EC 1.14.14.82)

Genes (2): Cla008896, Cla019064

Pathway: Leucodelphinidin biosynthesis
Plant Reactome R-CLA-1119322; GO: obsolete leucoanthocyanidin biosynthetic process (GO:0051557)

Part of: Secondary metabolism